Organism: Hordeum vulgare subsp. vulgare
Source: BarleyCyc enzyme list, placed on PMN pathways by enzyme name (computationally predicted pathway/genome database)

Reaction steps:
1. oryzalexin D + NAD(P)+ => oryzalexin B + NAD(P)H + H+ (EC 1.1.1.-)
   enzyme: oryzalexin B synthase, encoded by HORVU.MOREX.r3.2HG0165200
2. oryzalexin B + NAD(P)+ => oryzalexin C + NAD(P)H + H+ (EC 1.1.1.-)
   no enzyme is linked to this step in the database
3. oryzalexin D + NAD(P)+ => oryzalexin A + NAD(P)H + H+ (EC 1.1.1.-)
   no enzyme is linked to this step in the database
4. oryzalexin A + NAD(P)+ => oryzalexin C + NAD(P)H + H+ (EC 1.1.1.-)
   enzyme: oryzalexin C synthase, encoded by HORVU.MOREX.r3.2HG0165200

Genes (1): HORVU.MOREX.r3.2HG0165200

This is the pathway oryzalexin A, B, and C biosynthesis

Identifier: PWY-7489
Pathway class: Terpenoid Phytoalexin Biosynthesis
Linked pathways: oryzalexin D -> oryzalexin D and E biosynthesis
Expected taxonomic range: Poaceae
Expected taxonomic range: Poaceae
References: PMID 20890488, 19662496, 20921179, 11935017, 11935018, 16381966, 17872948, 12005050, 21985968, 23795884, 17634747, 17480080

Summary (from the reference record of this pathway):
Oryzalexine such as oryzalexin A, oryzalexin B, oryzalexin C (this pathway) and oryzalexin D and oryzalexin E (see oryzalexin D and E biosynthesis) are inducible phytoalexins occurring in rice (Oryza sativa) which originate from geranylgeranyl diphosphate formed via the MEP-pathway (see superpathway of geranylgeranyl diphosphate biosynthesis II (via MEP)) [PMID 17634747]. They belong to the labdane-related diterpenoids [PMID 20890488] which have become an well researched subject because of the genetic clusters in rice which coordinate their biosyntheses [PMID 20921179] and are still considered a rare occurrence in the plant kingdom [PMID 19662496]. Oryzalexin A, oryzalexin B and oryzalexin C has been isolated from rice and shown to inhibit spore germination and germ tube growth of the blast fungus Pyricularia oryzae (now renamed to Magnaporthe grisea). Rice is one of the most important food plant in the world and the principal food crop in the lower-income countries which is mirrored in the extensive scientific literature, the sequencing of the genome of its two cultivars indica [PMID 11935017] and japonica [PMID 11935018] and the existence of curated databases involved in the annotation of genes, enzymes and pathways [PMID 16381966]. The oryzalexin A, B, and C biosynthesis pathway has been the subject of a PhD thesis which has not yet been published in peer reviewed journals and remains to be substantiated by the scientific community. However, the results are in line with published data [PMID 17872948, 12005050] and have been obtained by methods and materials used in other publications of the author (e.g. [PMID 21985968, 23795884]). The pathway describes the identification, purification, recombinant expression and biochemical characterization of oryzalexin synthases involved in the ketonization of oryzalexin D towards the formation of oryzalexin A, oryzalexin B and oryzalexin C. The enzymes in question have been codon optimized, N-terminally modified for bacterial expression and introduced to an modular metabolic engineered system in E. coli [PMID 17480080]. The three short chain dehydrogenase/reductases (SDR), i.e. MAS and its two paralogs MASL1 and MASL2 characterized in the study have the distinctive motifs typical for SDR's. MAS and MASL1 are also located in the gene cluster on chromosome 4 which coordinates the biosynthesis of momilactone A. MAS was shown to carry out the dehydrogenation of 3β-hydroxy-9β-pimara-7,15-diene-19,6β-olide at the 3-position yielding momilactone A as it has been shown before [PMID 17872948, 12005050] but was also able to catalyze the dehydrogenation of oryzalexin D and oryzalexin A at the 3-position yielding oryzalexin B and oryzalexin C, respectively. The same reactions are catalyzed by MASL1 indicating for the first time that genes (MAS, MASL1) of the momilactone biosynthetic gene cluster can act outside of a designated cluster. In contrary to MAS and MASL1 being restricted to the C3α-ketonization, MASL2 can carry out the hydroxyl oxidation at the C3α and C7β position of oryzalexin D yielding the respective ketone derivatives oryzalexin B and oryzalexin A. Moreover, MASL2 can further ketonize the 7β hydroxyl group of oryzalexin B and the 3α-hydroxyl group of oryzalexin A, in both cases forming oryzalexin C.
